One subsystem of EMBL GEMs Nitrosomonas nitrosa Nm146, a genome-scale metabolic model of Nitrosomonas nitrosa Nm146: 6 reactions and 3 genes.
The model file names no subsystems; reactions are grouped by the subsystem or pathway that their identifiers have in BiGG, VMH, KEGG or MetaCyc, so a group may be only a fragment of its pathway.

- L-Arginine + H2O -> Urea + L Ornithine in the cytosol. Arginase (EC 3.5.3.1), encoded by WP_090671492.1.
- 2-Oxoglutarate + L Ornithine -> L-Glutamate + L-Glutamate 5-semialdehyde in the cytosol. Ornithine transaminase (EC 2.6.1.13), no gene assigned.
- L-Glutamate + 3-(Imidazol-4-yl)-2-oxopropyl phosphate -> 2-Oxoglutarate + H+ + L-Histidinol phosphate in the cytosol. Histidinol phosphate transaminase (EC 2.6.1.9), encoded by WP_090668938.1.
- H2O + S-Ribosyl-L-homocysteine -> L-Homocysteine + D-Ribose in the cytosol. 5 deoxyribos 5 ylhomocysteinase (EC 4.4.1.21), no gene assigned.
- Reduced thioredoxin + L Methionine S oxide -> H2O + L-Methionine + Oxidized thioredoxin in the cytosol. L methionine S oxide reductase  trdrd (EC 1.8.4.13, 1.8.4.14), encoded by WP_090667019.1.
- Hydrogen peroxide + L-Methionine -> H2O + L Methionine S oxide in the cytosol. L methionine S oxide reductase  H2O2, encoded by WP_090667019.1.

Genes: WP_090671492.1, WP_090668938.1, WP_090667019.1

Subsystem: Amino acids and related molecules